# Nicotinate and nicotinamide metabolism - Nitrogeniibacter mangrovi
KEGG pathway azq00760
Organism: Nitrogeniibacter mangrovi (Prokaryotes > Bacteria > Betaproteobacteria > Nitrogeniibacter)
Genes are placed on KEGG's reference pathway by orthology. The organism may not use every step.
Class: Metabolism > Metabolism of cofactors and vitamins

NAD biosynthesis, aspartate => quinolinate => NAD (module M00115, complete in this genome)
1) L-Aspartate => Iminoaspartate. L-Aspartate + Oxygen <=> Iminoaspartate + Hydrogen peroxide (R00481, EC 1.4.3.16). Catalysed by L-aspartate oxidase: nadB (G3580_08965).
2) Iminoaspartate => Quinolinate. Quinolinate + 2 H2O + Orthophosphate <=> Iminoaspartate + Glycerone phosphate (R04292, EC 2.5.1.72). Catalysed by quinolinate synthase: nadA (G3580_15315).
3) Quinolinate => Nicotinate D-ribonucleotide. Nicotinate D-ribonucleotide + Diphosphate + CO2 <=> Quinolinate + 5-Phospho-alpha-D-ribose 1-diphosphate (R03348, EC 2.4.2.19). Catalysed by nicotinate-nucleotide pyrophosphorylase (carboxylating): G3580_10985.
4) Nicotinate D-ribonucleotide <=> Deamino-NAD+. ATP + Nicotinate D-ribonucleotide <=> Diphosphate + Deamino-NAD+ (R03005, EC 2.7.7.18). Catalysed by nicotinate-nucleotide adenylyltransferase: nadD (G3580_02715).
5) Deamino-NAD+ => NAD+. ATP + Deamino-NAD+ + L-Glutamine + H2O <=> AMP + Diphosphate + NAD+ + L-Glutamate (R00257, EC 6.3.5.1). Catalysed by NAD+ synthase (glutamine-hydrolysing): G3580_05935.

Further reactions
Succinate semialdehyde => Succinate. Succinate semialdehyde + NAD+ + H2O <=> Succinate + NADH + H+ (R00713, EC 1.2.1.16). Catalysed by succinate-semialdehyde dehydrogenase / glutarate-semialdehyde dehydrogenase: gabD (G3580_09140).
Succinate semialdehyde => Succinate. Succinate semialdehyde + NADP+ + H2O <=> Succinate + NADPH + H+ (R00714, EC 1.2.1.16, 1.2.1.79). Catalysed by succinate-semialdehyde dehydrogenase / glutarate-semialdehyde dehydrogenase: gabD.
Nicotinate D-ribonucleotide => Nicotinate D-ribonucleoside. Nicotinate D-ribonucleotide + H2O <=> Nicotinate D-ribonucleoside + Orthophosphate (R03346, EC 3.1.3.5). Catalysed by 5'-nucleotidase: G3580_00630; 5'/3'-nucleotidase: surE (G3580_10935).
Nicotinamide D-ribonucleotide <=> NAD+. ATP + Nicotinamide D-ribonucleotide <=> Diphosphate + NAD+ (R00137, EC 2.7.7.18). Catalysed by nicotinate-nucleotide adenylyltransferase: nadD.
NAD+ => NADP+. ATP + NAD+ <=> ADP + NADP+ (R00104, EC 2.7.1.23). Catalysed by NAD+ kinase: G3580_11255.
NAD+ => Nicotinamide. NAD+ + Histone N6-acetyl-L-lysine + H2O <=> Nicotinamide + Histone-L-lysine + O-Acetyl-ADP-ribose + H+ (R10633, EC 2.3.1.286). Catalysed by NAD-dependent protein deacetylase/lipoamidase: G3580_19525, G3580_01705.
NAD+ => Nicotinamide. NAD+ + Protein N6-acetyl-L-lysine + H2O <=> Nicotinamide + Protein lysine + O-Acetyl-ADP-ribose + H+ (R10634, EC 2.3.1.286). Catalysed by NAD-dependent protein deacetylase/lipoamidase: G3580_19525, G3580_01705.
NAD+ <=> NADP+. NADPH + NAD+ + H+ <=> NADP+ + NADH + H+ (R13176, EC 7.1.1.1). Catalysed by proton-translocating NAD(P)+ transhydrogenase subunit alpha: G3580_14435, G3580_14440; proton-translocating NAD(P)+ transhydrogenase subunit beta: G3580_14430.
Nicotinamide D-ribonucleotide => Nicotinate D-ribonucleotide. Nicotinamide D-ribonucleotide + H2O <=> Nicotinate D-ribonucleotide + Ammonia (R02322, EC 3.5.1.42). Catalysed by nicotinamide-nucleotide amidase: G3580_02035.
Nicotinamide D-ribonucleotide => Nicotinamide-beta-riboside. Nicotinamide D-ribonucleotide + H2O <=> Nicotinamide-beta-riboside + Orthophosphate (R02323, EC 3.1.3.5). Catalysed by 5'-nucleotidase: G3580_00630; 5'/3'-nucleotidase: surE.

Modules complete in this genome
NAD biosynthesis, aspartate => quinolinate => NAD (M00115)
